A KEGG organism pathway
Organism: Vairimorpha ceranae (Eukaryotes > Fungi > Fungi incertae sedis > Microsporidia)
Derived from the reference map by orthology, which does not show that the pathway is active here.

## Genes
- NCER_100861: hypothetical protein [K10752]
- NCER_101487: hypothetical protein [K11838; EC 3.4.19.12]
- NCER_100185: hypothetical protein [K03115]
- NCER_100843: hypothetical protein [K04683]
- NCER_101155: hypothetical protein [K11586]
- NCER_100451: hypothetical protein [K06067; EC 3.5.1.98]

The pathway described above: Polycomb repressive complex - Vairimorpha ceranae
KEGG pathway nce03083
Class: Genetic Information Processing > Chromosome
